MapMan bin: Protein homeostasis > protein repair
Species: Sequoiadendron giganteum
Database: MapMan bin assignment (PLAZA 5.0)
Identifier: 19.5
Parent bin: Protein homeostasis
Child terms with annotated genes: Protein homeostasis > protein repair > protein-L-isoaspartate methyltransferase (1)

Protein homeostasis > protein repair > protein-L-isoaspartate methyltransferase (1):
SEGI_25866
